# Protein homeostasis > proteolysis > serine-type peptidase activities > mitochondrion Clp-type protease complex > chaperone component ClpX

Organism: Punica granatum
Source: MapMan bin assignment (PLAZA 5.0)

Genes assigned to this bin (3):
- PGR142G0151
- PGR102G1432
- PGR042G2957

Identifier: 19.4.2.8.2
Parent bin: Protein homeostasis > proteolysis > serine-type peptidase activities > mitochondrion Clp-type protease complex
